Organism: Candidozyma haemuli. Proteins placed by automatic annotation (unreviewed entries).

Other members. Genes: CXQ85_001671 (A0A2V1AQ99)

Pathway: cellulose degradation (glycan metabolism) in Candidozyma haemuli.
